Pathway: Exopolysaccharide biosynthesis - Vibrio kanaloae
KEGG pathway vka00543
Organism: Vibrio kanaloae (Prokaryotes > Bacteria > other Gammaproteobacteria > Vibrio)
Projected from a reference pathway through KEGG orthologs, so not all of it need apply to this organism.
Class: Metabolism > Glycan biosynthesis and metabolism

## Genes
  wecA (BTD91_05280): UDP-N-acetylglucosamine--undecaprenyl-phosphate N-acetylglucosaminephosphotransferase [K02851; EC 2.7.8.33, 2.7.8.35]
  cysE (BTD91_05480): serine O-acetyltransferase [K00640; EC 2.3.1.30]
